A KEGG organism pathway
Organism: Novosphingobium sp. PP1Y (Prokaryotes > Bacteria > Alphaproteobacteria > Novosphingobium)
Projected from a reference pathway through KEGG orthologs, so not all of it need apply to this organism.

[Reaction sequence 1]
Step 1: D-Fructose 6-phosphate => D-Glucosamine 6-phosphate. L-Glutamine + D-Fructose 6-phosphate <=> L-Glutamate + D-Glucosamine 6-phosphate (R00768, EC 2.6.1.16). Catalysed by glutamine---fructose-6-phosphate transaminase (isomerizing): PP1Y_AT20584.
Step 2: D-Glucosamine 6-phosphate <=> alpha-D-Glucosamine 1-phosphate. alpha-D-Glucosamine 1-phosphate <=> D-Glucosamine 6-phosphate (R02060, EC 5.4.2.10). Catalysed by phosphoglucosamine mutase: PP1Y_AT2169.
Step 3: alpha-D-Glucosamine 1-phosphate => N-Acetyl-alpha-D-glucosamine 1-phosphate. Acetyl-CoA + alpha-D-Glucosamine 1-phosphate <=> CoA + N-Acetyl-alpha-D-glucosamine 1-phosphate (R05332, EC 2.3.1.157). Catalysed by bifunctional UDP-N-acetylglucosamine pyrophosphorylase / glucosamine-1-phosphate N-acetyltransferase: PP1Y_AT20610.
Step 4: N-Acetyl-alpha-D-glucosamine 1-phosphate => UDP-N-acetyl-alpha-D-glucosamine. UTP + N-Acetyl-alpha-D-glucosamine 1-phosphate <=> Diphosphate + UDP-N-acetyl-alpha-D-glucosamine (R00416, EC 2.7.7.23). Catalysed by bifunctional UDP-N-acetylglucosamine pyrophosphorylase / glucosamine-1-phosphate N-acetyltransferase: PP1Y_AT20610.

[Reaction sequence 2]
Step 1: alpha-D-Glucose => alpha-D-Glucose 6-phosphate. ATP + alpha-D-Glucose <=> ADP + alpha-D-Glucose 6-phosphate (R01786, EC 2.7.1.2). Catalysed by glucokinase: PP1Y_AT6927.
Step 2: alpha-D-Glucose 6-phosphate <=> D-Glucose 1-phosphate. D-Glucose 1-phosphate <=> alpha-D-Glucose 6-phosphate (R00959, EC 5.4.2.2). Catalysed by phosphoglucomutase: PP1Y_AT23706, PP1Y_AT30169.
Step 3: D-Glucose 1-phosphate <=> UDP-glucose. UTP + D-Glucose 1-phosphate <=> Diphosphate + UDP-glucose (R00289, EC 2.7.7.9). Catalysed by UTP--glucose-1-phosphate uridylyltransferase: PP1Y_AT752.

[Reaction sequence 3]
Step 1: UDP-glucose => UDP-glucuronate. UDP-glucose + H2O + 2 NAD+ <=> UDP-glucuronate + 2 NADH + 2 H+ (R00286, EC 1.1.1.22). Catalysed by UDPglucose 6-dehydrogenase: PP1Y_AT7868.
Step 2: UDP-glucuronate => UDP-D-xylose. UDP-glucuronate <=> UDP-D-xylose + CO2 (R01384, EC 4.1.1.35). Catalysed by UDP-glucuronate decarboxylase: PP1Y_AT7958.
Step 3: UDP-D-xylose <=> UDP-L-arabinose. UDP-L-arabinose <=> UDP-D-xylose (R01473, EC 5.1.3.5). Catalysed by UDP-arabinose 4-epimerase: PP1Y_AT7948.

[Reaction sequence 4]
Step 1: D-Fructose 6-phosphate <=> D-Mannose 6-phosphate. D-Mannose 6-phosphate <=> D-Fructose 6-phosphate (R00772, EC 5.3.1.8). Catalysed by mannose-6-phosphate isomerase: PP1Y_AT18169.
Step 2: D-Mannose 6-phosphate <=> D-Mannose 1-phosphate (R01818, EC 5.4.2.8). Catalysed by phosphomannomutase: PP1Y_AT35976, PP1Y_Lpl800.
Step 3: D-Mannose 1-phosphate <=> GDP-mannose. GTP + D-Mannose 1-phosphate <=> Diphosphate + GDP-mannose (R00885, EC 2.7.7.13). Catalysed by mannose-1-phosphate guanylyltransferase: PP1Y_AT8193.

[Reaction sequence 5 (genes listed for only part of it)]
Step 1: 1,6-Anhydro-N-acetyl-beta-muramate => N-Acetylmuramic acid 6-phosphate. Reaction R12755. No gene is listed for this step.
Step 2: N-Acetylmuramic acid 6-phosphate => N-Acetylmuramate. Reaction R11785. No gene is listed for this step.
Step 3: N-Acetylmuramate => N-Acetylmuramic acid alpha-1-phosphate. N-Acetylmuramate + ATP <=> N-Acetylmuramic acid alpha-1-phosphate + ADP (R11024, EC 2.7.1.221). Catalysed by N-acetylmuramate 1-kinase: PP1Y_AT29427.
Step 4: N-Acetylmuramic acid alpha-1-phosphate => UDP-N-acetylmuramate. N-Acetylmuramic acid alpha-1-phosphate + UTP <=> UDP-N-acetylmuramate + Diphosphate (R11025, EC 2.7.7.99). Catalysed by N-acetyl-alpha-D-muramate 1-phosphate uridylyltransferase: PP1Y_AT29422.

[Further reactions]
- UDP-N-acetyl-alpha-D-glucosamine => UDP-N-acetyl-3-(1-carboxyvinyl)-D-glucosamine. Phosphoenolpyruvate + UDP-N-acetyl-alpha-D-glucosamine <=> UDP-N-acetyl-3-(1-carboxyvinyl)-D-glucosamine + Orthophosphate (R00660, EC 2.5.1.7). Catalysed by UDP-N-acetylglucosamine 1-carboxyvinyltransferase: PP1Y_AT764.
- UDP-glucuronate <=> UDP-D-galacturonate (R01385, EC 5.1.3.6). Catalysed by UDP-glucuronate 4-epimerase: PP1Y_AT8131.
- UDP-glucose <=> UDP-alpha-D-galactose (R00291, EC 5.1.3.2). Catalysed by UDP-glucose 4-epimerase: PP1Y_AT8122.
- UDP-N-acetyl-alpha-D-glucosamine <=> UDP-N-acetyl-D-mannosamine (R00420, EC 5.1.3.14). Catalysed by UDP-N-acetylglucosamine 2-epimerase (non-hydrolysing): PP1Y_AT4571.
- N-Acetyl-D-glucosamine => N-Acetyl-alpha-D-glucosamine 1-phosphate. N-Acetyl-D-glucosamine + ATP <=> N-Acetyl-alpha-D-glucosamine 1-phosphate + ADP (R08968, EC 2.7.1.162, 2.7.1.-). Catalysed by N-acetylmuramate 1-kinase: PP1Y_AT29427.
- Chitobiose => N-Acetyl-D-glucosamine. Chitobiose + H2O <=> 2 N-Acetyl-D-glucosamine (R00022, EC 3.2.1.52). Catalysed by beta-N-acetylhexosaminidase: PP1Y_AT1612, PP1Y_AT5426, PP1Y_Mpl5744.
- alpha-D-Glucose 6-phosphate <=> beta-D-Fructose 6-phosphate (R02740, EC 5.3.1.9). Catalysed by glucose-6-phosphate isomerase: PP1Y_AT29797.
- alpha-D-Glucose 6-phosphate <=> D-Fructose 6-phosphate (R13199, EC 5.3.1.9). Catalysed by glucose-6-phosphate isomerase: PP1Y_AT29797.
- D-Glucose 1-phosphate <=> ADP-glucose. ATP + D-Glucose 1-phosphate <=> Diphosphate + ADP-glucose (R00948, EC 2.7.7.27). Catalysed by glucose-1-phosphate adenylyltransferase: PP1Y_AT9823.
- 1,4-beta-D-Xylan => D-Xylose. D-Xylose + 1,4-beta-D-Xylan <=> 1,4-beta-D-Xylan + H2O (R01433, EC 3.2.1.37). Catalysed by xylan 1,4-beta-xylosidase: PP1Y_Mpl1147.
- Arabinan => L-Arabinose. Arabinan + H2O <=> Arabinan + L-Arabinose (R01762, EC 3.2.1.55). Catalysed by alpha-L-arabinofuranosidase: PP1Y_Mpl1049, PP1Y_Mpl1285.
- D-Mannose => D-Mannose 6-phosphate. Protein N(pi)-phospho-L-histidine + D-Mannose <=> Protein histidine + D-Mannose 6-phosphate (R02630, EC 2.7.1.191). Catalysed by mannose PTS system EIIA component: PP1Y_AT28272.
- D-Fructose => D-Fructose 6-phosphate. ATP + D-Fructose <=> ADP + D-Fructose 6-phosphate (R00760, EC 2.7.1.4). Catalysed by fructokinase: PP1Y_AT36449.

This pathway is Amino sugar and nucleotide sugar metabolism - Novosphingobium sp. PP1Y.
KEGG pathway npp00520
Class: Metabolism > Glycan biosynthesis and metabolism

[Modules complete in this genome]
- UDP-Glc biosynthesis, Glc => UDP-Glc (M00549)
- UDP-GlcNAc biosynthesis, prokaryotes, Fru-6P => UDP-GlcNAc (M00909)
- UDP-Xyl/L-Ara biosynthesis, UDP-Glc => UDP-Xyl => UDP-L-Ala (M00997)
- UDP-GlcA/GalA biosynthesis, UDP-Glc => UDP-GlcA => UDP-GalA (M00999)
- GDP-Man biosynthesis, Fru-6P => GDP-Man (M01000)
